nicotine pharmacokinetics pathway
Ictidomys tridecemlineatus, Rat Genome Database Pathway Ontology annotations

The pathway of processing - absorption, distribution, metabolism or elimination - of nicotine, an agonist of nicotinic acetylcholine receptors. Genetic variations can result in changes in the availability of the drug.

Identifier: PW:0001449
Parent terms: is a nicotine drug pathway
Evidence codes: ISO sequence orthology

Genes annotated directly: ISO from SMPDB (4):
- Aox1 (aldehyde oxidase 1)
- Chrna3 (cholinergic receptor nicotinic alpha 3 subunit)
- Chrna4 (cholinergic receptor nicotinic alpha 4 subunit)
- Chrnb2 (cholinergic receptor nicotinic beta 2 subunit)
